Phospholipid metabolism in Bifidobacterium simiarum

Class: Lipid metabolism. Proteins placed by automatic annotation (unreviewed entries).

Other members. Genes: pgsA (CSQ87_06530, A0A2M9HEJ8), CSQ87_01975 (A0A2M9HHM6)
